Organism: Carica papaya
Source: PlantRegMap (part 1 of 2)
Method: promoter scan with the factor's binding motif, no further support

Genes with the motif in their promoter (1704):
evm.TU.contig_28422, evm.TU.contig_29070, evm.TU.contig_29389, evm.TU.contig_29502, evm.TU.contig_29550, evm.TU.contig_30120, evm.TU.contig_30198, evm.TU.contig_30479, evm.TU.contig_30749, evm.TU.contig_31184, evm.TU.contig_31216, evm.TU.contig_31823, evm.TU.contig_32183, evm.TU.contig_32761, evm.TU.contig_32885, evm.TU.contig_32909, evm.TU.contig_32995, evm.TU.contig_33192, evm.TU.contig_33195, evm.TU.contig_33226, evm.TU.contig_33369, evm.TU.contig_33769, evm.TU.contig_33832, evm.TU.contig_34074, evm.TU.contig_34168,
evm.TU.contig_34278, evm.TU.contig_34279, evm.TU.contig_34487, evm.TU.contig_34582, evm.TU.contig_34680, evm.TU.contig_35007, evm.TU.contig_35103, evm.TU.contig_35112, evm.TU.contig_35126, evm.TU.contig_35275, evm.TU.contig_35439, evm.TU.contig_35483, evm.TU.contig_35744, evm.TU.contig_35912, evm.TU.contig_36119, evm.TU.contig_36464, evm.TU.contig_36472, evm.TU.contig_36576, evm.TU.contig_36848, evm.TU.contig_36927, evm.TU.contig_36992, evm.TU.contig_37040, evm.TU.contig_37337, evm.TU.contig_37811, evm.TU.contig_37812,
evm.TU.contig_37837, evm.TU.contig_37856, evm.TU.contig_37981, evm.TU.contig_38143, evm.TU.contig_38244, evm.TU.contig_38263, evm.TU.contig_38275, evm.TU.contig_38479, evm.TU.contig_38515, evm.TU.contig_38612, evm.TU.contig_38700, evm.TU.contig_38753, evm.TU.contig_39061, evm.TU.contig_39174, evm.TU.contig_39301, evm.TU.contig_39307, evm.TU.contig_39332, evm.TU.contig_39883, evm.TU.contig_39996, evm.TU.contig_40038, evm.TU.contig_40050, evm.TU.contig_40355, evm.TU.contig_40440, evm.TU.contig_40446, evm.TU.contig_40487,
evm.TU.contig_40578, evm.TU.contig_40737, evm.TU.contig_40896, evm.TU.contig_40915, evm.TU.contig_41324, evm.TU.contig_41782, evm.TU.contig_41957, evm.TU.contig_42260, evm.TU.contig_42382, evm.TU.contig_42760, evm.TU.contig_42761, evm.TU.contig_42974, evm.TU.contig_43114, evm.TU.contig_43128, evm.TU.contig_43142, evm.TU.contig_43223, evm.TU.contig_43902, evm.TU.contig_44447, evm.TU.contig_44628, evm.TU.contig_44662, evm.TU.contig_44850, evm.TU.contig_45104, evm.TU.contig_45288, evm.TU.contig_45547, evm.TU.contig_46104,
evm.TU.contig_46791, evm.TU.contig_46919, evm.TU.contig_47126, evm.TU.contig_47449, evm.TU.contig_47483, evm.TU.contig_47529, evm.TU.contig_47543, evm.TU.contig_47657, evm.TU.contig_47681, evm.TU.contig_47843, evm.TU.contig_48203, evm.TU.supercontig_0.113, evm.TU.supercontig_0.117, evm.TU.supercontig_0.202, evm.TU.supercontig_0.75, evm.TU.supercontig_0.85, evm.TU.supercontig_1.147, evm.TU.supercontig_1.157, evm.TU.supercontig_1.180, evm.TU.supercontig_1.183, evm.TU.supercontig_1.203, evm.TU.supercontig_1.24, evm.TU.supercontig_1.250, evm.TU.supercontig_1.259, evm.TU.supercontig_1.260,
evm.TU.supercontig_1.267, evm.TU.supercontig_1.283, evm.TU.supercontig_1.305, evm.TU.supercontig_1.310, evm.TU.supercontig_1.321, evm.TU.supercontig_1.331, evm.TU.supercontig_1.381, evm.TU.supercontig_1.389, evm.TU.supercontig_1.396, evm.TU.supercontig_1.4, evm.TU.supercontig_1.45, evm.TU.supercontig_1.46, evm.TU.supercontig_10.124, evm.TU.supercontig_10.157, evm.TU.supercontig_10.18, evm.TU.supercontig_10.2, evm.TU.supercontig_10.204, evm.TU.supercontig_10.240, evm.TU.supercontig_10.25, evm.TU.supercontig_10.83, evm.TU.supercontig_101.15, evm.TU.supercontig_101.25, evm.TU.supercontig_101.47, evm.TU.supercontig_101.48, evm.TU.supercontig_102.32,
evm.TU.supercontig_1020.2, evm.TU.supercontig_1028.3, evm.TU.supercontig_103.62, evm.TU.supercontig_103.66, evm.TU.supercontig_104.100, evm.TU.supercontig_104.23, evm.TU.supercontig_104.24, evm.TU.supercontig_104.36, evm.TU.supercontig_104.37, evm.TU.supercontig_104.45, evm.TU.supercontig_104.73, evm.TU.supercontig_106.15, evm.TU.supercontig_106.36, evm.TU.supercontig_106.38, evm.TU.supercontig_106.59, evm.TU.supercontig_106.64, evm.TU.supercontig_106.66, evm.TU.supercontig_106.81, evm.TU.supercontig_106.91, evm.TU.supercontig_106.92, evm.TU.supercontig_107.106, evm.TU.supercontig_107.3, evm.TU.supercontig_107.31, evm.TU.supercontig_107.32, evm.TU.supercontig_107.49,
evm.TU.supercontig_107.90, evm.TU.supercontig_108.10, evm.TU.supercontig_108.13, evm.TU.supercontig_108.45, evm.TU.supercontig_108.77, evm.TU.supercontig_108.78, evm.TU.supercontig_1080.2, evm.TU.supercontig_1086.2, evm.TU.supercontig_1088.3, evm.TU.supercontig_109.1, evm.TU.supercontig_109.11, evm.TU.supercontig_109.38, evm.TU.supercontig_109.43, evm.TU.supercontig_1095.1, evm.TU.supercontig_11.105, evm.TU.supercontig_11.13, evm.TU.supercontig_11.141, evm.TU.supercontig_11.166, evm.TU.supercontig_11.2, evm.TU.supercontig_11.99, evm.TU.supercontig_110.2, evm.TU.supercontig_110.26, evm.TU.supercontig_110.27, evm.TU.supercontig_110.37, evm.TU.supercontig_110.41,
evm.TU.supercontig_110.43, evm.TU.supercontig_110.9, evm.TU.supercontig_1105.3, evm.TU.supercontig_111.16, evm.TU.supercontig_111.39, evm.TU.supercontig_111.44, evm.TU.supercontig_112.16, evm.TU.supercontig_112.23, evm.TU.supercontig_112.27, evm.TU.supercontig_112.53, evm.TU.supercontig_112.7, evm.TU.supercontig_1123.2, evm.TU.supercontig_113.18, evm.TU.supercontig_114.11, evm.TU.supercontig_114.33, evm.TU.supercontig_114.34, evm.TU.supercontig_114.40, evm.TU.supercontig_114.45, evm.TU.supercontig_114.46, evm.TU.supercontig_114.65, evm.TU.supercontig_1142.2, evm.TU.supercontig_115.13, evm.TU.supercontig_115.4, evm.TU.supercontig_115.47, evm.TU.supercontig_1152.1,
evm.TU.supercontig_1155.3, evm.TU.supercontig_116.17, evm.TU.supercontig_116.32, evm.TU.supercontig_116.34, evm.TU.supercontig_116.47, evm.TU.supercontig_116.48, evm.TU.supercontig_116.56, evm.TU.supercontig_116.64, evm.TU.supercontig_116.79, evm.TU.supercontig_116.81, evm.TU.supercontig_116.82, evm.TU.supercontig_116.90, evm.TU.supercontig_117.14, evm.TU.supercontig_117.3, evm.TU.supercontig_117.46, evm.TU.supercontig_117.65, evm.TU.supercontig_117.66, evm.TU.supercontig_117.75, evm.TU.supercontig_117.86, evm.TU.supercontig_117.92, evm.TU.supercontig_117.94, evm.TU.supercontig_118.23, evm.TU.supercontig_118.25, evm.TU.supercontig_118.29, evm.TU.supercontig_118.46,
evm.TU.supercontig_1183.3, evm.TU.supercontig_119.10, evm.TU.supercontig_119.11, evm.TU.supercontig_119.29, evm.TU.supercontig_119.30, evm.TU.supercontig_119.49, evm.TU.supercontig_119.89, evm.TU.supercontig_119.90, evm.TU.supercontig_12.112, evm.TU.supercontig_12.138, evm.TU.supercontig_12.18, evm.TU.supercontig_12.220, evm.TU.supercontig_12.238, evm.TU.supercontig_12.24, evm.TU.supercontig_12.245, evm.TU.supercontig_12.248, evm.TU.supercontig_12.249, evm.TU.supercontig_12.251, evm.TU.supercontig_12.253, evm.TU.supercontig_12.258, evm.TU.supercontig_12.261, evm.TU.supercontig_12.286, evm.TU.supercontig_12.292, evm.TU.supercontig_12.30, evm.TU.supercontig_12.48,
evm.TU.supercontig_12.5, evm.TU.supercontig_12.59, evm.TU.supercontig_12.6, evm.TU.supercontig_12.60, evm.TU.supercontig_12.61, evm.TU.supercontig_12.62, evm.TU.supercontig_12.77, evm.TU.supercontig_12.9, evm.TU.supercontig_120.18, evm.TU.supercontig_120.27, evm.TU.supercontig_120.38, evm.TU.supercontig_120.40, evm.TU.supercontig_120.55, evm.TU.supercontig_1205.1, evm.TU.supercontig_1205.2, evm.TU.supercontig_121.21, evm.TU.supercontig_121.25, evm.TU.supercontig_1212.1, evm.TU.supercontig_1218.2, evm.TU.supercontig_122.11, evm.TU.supercontig_122.27, evm.TU.supercontig_122.37, evm.TU.supercontig_123.34, evm.TU.supercontig_123.46, evm.TU.supercontig_124.11,
evm.TU.supercontig_124.49, evm.TU.supercontig_1244.2, evm.TU.supercontig_125.47, evm.TU.supercontig_125.57, evm.TU.supercontig_1258.2, evm.TU.supercontig_1258.3, evm.TU.supercontig_126.39, evm.TU.supercontig_126.7, evm.TU.supercontig_127.30, evm.TU.supercontig_127.39, evm.TU.supercontig_127.5, evm.TU.supercontig_128.30, evm.TU.supercontig_128.66, evm.TU.supercontig_128.7, evm.TU.supercontig_128.72, evm.TU.supercontig_128.8, evm.TU.supercontig_1288.3, evm.TU.supercontig_129.10, evm.TU.supercontig_129.23, evm.TU.supercontig_129.24, evm.TU.supercontig_129.31, evm.TU.supercontig_129.39, evm.TU.supercontig_129.40, evm.TU.supercontig_13.1, evm.TU.supercontig_13.100,
evm.TU.supercontig_13.101, evm.TU.supercontig_13.136, evm.TU.supercontig_13.143, evm.TU.supercontig_13.145, evm.TU.supercontig_13.158, evm.TU.supercontig_13.165, evm.TU.supercontig_13.198, evm.TU.supercontig_13.202, evm.TU.supercontig_13.21, evm.TU.supercontig_13.235, evm.TU.supercontig_13.236, evm.TU.supercontig_13.245, evm.TU.supercontig_13.247, evm.TU.supercontig_13.249, evm.TU.supercontig_13.250, evm.TU.supercontig_13.264, evm.TU.supercontig_13.277, evm.TU.supercontig_13.286, evm.TU.supercontig_13.50, evm.TU.supercontig_13.61, evm.TU.supercontig_13.68, evm.TU.supercontig_13.73, evm.TU.supercontig_13.86, evm.TU.supercontig_13.98, evm.TU.supercontig_130.10,
evm.TU.supercontig_130.5, evm.TU.supercontig_130.56, evm.TU.supercontig_130.73, evm.TU.supercontig_131.1, evm.TU.supercontig_131.12, evm.TU.supercontig_131.18, evm.TU.supercontig_131.54, evm.TU.supercontig_131.61, evm.TU.supercontig_131.62, evm.TU.supercontig_131.87, evm.TU.supercontig_132.13, evm.TU.supercontig_132.17, evm.TU.supercontig_132.29, evm.TU.supercontig_132.37, evm.TU.supercontig_132.49, evm.TU.supercontig_132.58, evm.TU.supercontig_1332.1, evm.TU.supercontig_1340.1, evm.TU.supercontig_135.17, evm.TU.supercontig_135.28, evm.TU.supercontig_135.40, evm.TU.supercontig_135.43, evm.TU.supercontig_1351.1, evm.TU.supercontig_136.1, evm.TU.supercontig_136.42,
evm.TU.supercontig_136.7, evm.TU.supercontig_136.78, evm.TU.supercontig_1369.3, evm.TU.supercontig_137.22, evm.TU.supercontig_137.25, evm.TU.supercontig_1377.1, evm.TU.supercontig_138.29, evm.TU.supercontig_138.3, evm.TU.supercontig_138.43, evm.TU.supercontig_139.5, evm.TU.supercontig_139.76, evm.TU.supercontig_14.153, evm.TU.supercontig_14.181, evm.TU.supercontig_14.193, evm.TU.supercontig_14.210, evm.TU.supercontig_14.218, evm.TU.supercontig_14.224, evm.TU.supercontig_14.234, evm.TU.supercontig_14.4, evm.TU.supercontig_14.42, evm.TU.supercontig_14.5, evm.TU.supercontig_14.54, evm.TU.supercontig_14.89, evm.TU.supercontig_140.11, evm.TU.supercontig_140.25,
evm.TU.supercontig_140.54, evm.TU.supercontig_140.55, evm.TU.supercontig_141.14, evm.TU.supercontig_142.35, evm.TU.supercontig_142.48, evm.TU.supercontig_144.5, evm.TU.supercontig_1452.1, evm.TU.supercontig_146.35, evm.TU.supercontig_146.69, evm.TU.supercontig_146.73, evm.TU.supercontig_148.14, evm.TU.supercontig_148.19, evm.TU.supercontig_15.1, evm.TU.supercontig_15.104, evm.TU.supercontig_15.108, evm.TU.supercontig_15.118, evm.TU.supercontig_15.127, evm.TU.supercontig_15.132, evm.TU.supercontig_15.145, evm.TU.supercontig_15.150, evm.TU.supercontig_15.16, evm.TU.supercontig_15.45, evm.TU.supercontig_15.49, evm.TU.supercontig_150.22, evm.TU.supercontig_150.29,
evm.TU.supercontig_150.36, evm.TU.supercontig_151.24, evm.TU.supercontig_151.30, evm.TU.supercontig_151.44, evm.TU.supercontig_151.46, evm.TU.supercontig_151.47, evm.TU.supercontig_151.50, evm.TU.supercontig_151.53, evm.TU.supercontig_151.55, evm.TU.supercontig_1512.3, evm.TU.supercontig_152.16, evm.TU.supercontig_152.21, evm.TU.supercontig_152.34, evm.TU.supercontig_152.36, evm.TU.supercontig_152.4, evm.TU.supercontig_152.60, evm.TU.supercontig_152.70, evm.TU.supercontig_152.71, evm.TU.supercontig_1539.1, evm.TU.supercontig_155.26, evm.TU.supercontig_155.29, evm.TU.supercontig_1556.3, evm.TU.supercontig_156.10, evm.TU.supercontig_157.19, evm.TU.supercontig_157.21,
evm.TU.supercontig_157.29, evm.TU.supercontig_157.31, evm.TU.supercontig_157.38, evm.TU.supercontig_157.48, evm.TU.supercontig_157.66, evm.TU.supercontig_157.8, evm.TU.supercontig_158.11, evm.TU.supercontig_158.5, evm.TU.supercontig_158.8, evm.TU.supercontig_158.9, evm.TU.supercontig_159.1, evm.TU.supercontig_159.17, evm.TU.supercontig_159.4, evm.TU.supercontig_16.106, evm.TU.supercontig_16.152, evm.TU.supercontig_16.174, evm.TU.supercontig_16.193, evm.TU.supercontig_16.199, evm.TU.supercontig_16.33, evm.TU.supercontig_16.45, evm.TU.supercontig_16.5, evm.TU.supercontig_16.7, evm.TU.supercontig_160.15, evm.TU.supercontig_160.18, evm.TU.supercontig_160.30,
evm.TU.supercontig_161.25, evm.TU.supercontig_1610.1, evm.TU.supercontig_162.25, evm.TU.supercontig_162.26, evm.TU.supercontig_162.37, evm.TU.supercontig_162.6, evm.TU.supercontig_163.1, evm.TU.supercontig_163.14, evm.TU.supercontig_163.2, evm.TU.supercontig_163.22, evm.TU.supercontig_1639.3, evm.TU.supercontig_164.4, evm.TU.supercontig_164.6, evm.TU.supercontig_165.14, evm.TU.supercontig_165.4, evm.TU.supercontig_165.40, evm.TU.supercontig_165.43, evm.TU.supercontig_165.8, evm.TU.supercontig_166.20, evm.TU.supercontig_166.23, evm.TU.supercontig_166.28, evm.TU.supercontig_167.22, evm.TU.supercontig_167.4, evm.TU.supercontig_1680.2, evm.TU.supercontig_169.2,
evm.TU.supercontig_169.22, evm.TU.supercontig_169.32, evm.TU.supercontig_1691.1, evm.TU.supercontig_17.1, evm.TU.supercontig_17.184, evm.TU.supercontig_17.186, evm.TU.supercontig_17.192, evm.TU.supercontig_17.196, evm.TU.supercontig_17.198, evm.TU.supercontig_17.205, evm.TU.supercontig_17.239, evm.TU.supercontig_17.37, evm.TU.supercontig_17.72, evm.TU.supercontig_17.9, evm.TU.supercontig_170.11, evm.TU.supercontig_170.17, evm.TU.supercontig_170.20, evm.TU.supercontig_170.33, evm.TU.supercontig_170.36, evm.TU.supercontig_170.44, evm.TU.supercontig_170.51, evm.TU.supercontig_171.33, evm.TU.supercontig_171.5, evm.TU.supercontig_173.11, evm.TU.supercontig_173.45,
evm.TU.supercontig_174.12, evm.TU.supercontig_174.5, evm.TU.supercontig_174.7, evm.TU.supercontig_175.26, evm.TU.supercontig_1758.1, evm.TU.supercontig_177.24, evm.TU.supercontig_177.25, evm.TU.supercontig_177.3, evm.TU.supercontig_178.11, evm.TU.supercontig_178.12, evm.TU.supercontig_178.14, evm.TU.supercontig_178.38, evm.TU.supercontig_178.8, evm.TU.supercontig_1780.1, evm.TU.supercontig_179.31, evm.TU.supercontig_179.39, evm.TU.supercontig_179.49, evm.TU.supercontig_179.7, evm.TU.supercontig_18.11, evm.TU.supercontig_18.116, evm.TU.supercontig_18.118, evm.TU.supercontig_18.130, evm.TU.supercontig_18.168, evm.TU.supercontig_18.198, evm.TU.supercontig_18.214,
evm.TU.supercontig_18.232, evm.TU.supercontig_18.241, evm.TU.supercontig_18.250, evm.TU.supercontig_18.47, evm.TU.supercontig_18.50, evm.TU.supercontig_180.13, evm.TU.supercontig_182.20, evm.TU.supercontig_182.5, evm.TU.supercontig_183.28, evm.TU.supercontig_183.3, evm.TU.supercontig_183.30, evm.TU.supercontig_183.7, evm.TU.supercontig_1834.2, evm.TU.supercontig_184.14, evm.TU.supercontig_184.25, evm.TU.supercontig_184.27, evm.TU.supercontig_1849.1, evm.TU.supercontig_185.5, evm.TU.supercontig_187.24, evm.TU.supercontig_188.16, evm.TU.supercontig_189.8, evm.TU.supercontig_19.136, evm.TU.supercontig_19.152, evm.TU.supercontig_19.162, evm.TU.supercontig_19.171,
evm.TU.supercontig_19.189, evm.TU.supercontig_19.191, evm.TU.supercontig_19.199, evm.TU.supercontig_19.236, evm.TU.supercontig_19.238, evm.TU.supercontig_19.240, evm.TU.supercontig_19.241, evm.TU.supercontig_19.254, evm.TU.supercontig_19.257, evm.TU.supercontig_19.258, evm.TU.supercontig_19.262, evm.TU.supercontig_19.42, evm.TU.supercontig_190.1, evm.TU.supercontig_190.17, evm.TU.supercontig_190.28, evm.TU.supercontig_190.4, evm.TU.supercontig_191.3, evm.TU.supercontig_193.13, evm.TU.supercontig_193.3, evm.TU.supercontig_195.12, evm.TU.supercontig_195.22, evm.TU.supercontig_195.30, evm.TU.supercontig_195.32, evm.TU.supercontig_195.37, evm.TU.supercontig_196.1,
evm.TU.supercontig_1962.1, evm.TU.supercontig_197.29, evm.TU.supercontig_197.6, evm.TU.supercontig_198.11, evm.TU.supercontig_198.15, evm.TU.supercontig_198.30, evm.TU.supercontig_198.33, evm.TU.supercontig_199.13, evm.TU.supercontig_199.21, evm.TU.supercontig_2.113, evm.TU.supercontig_2.117, evm.TU.supercontig_2.134, evm.TU.supercontig_2.144, evm.TU.supercontig_2.146, evm.TU.supercontig_2.188, evm.TU.supercontig_2.189, evm.TU.supercontig_2.201, evm.TU.supercontig_2.226, evm.TU.supercontig_2.227, evm.TU.supercontig_2.249, evm.TU.supercontig_2.260, evm.TU.supercontig_2.273, evm.TU.supercontig_2.275, evm.TU.supercontig_2.296, evm.TU.supercontig_2.299,
evm.TU.supercontig_2.31, evm.TU.supercontig_2.321, evm.TU.supercontig_2.352, evm.TU.supercontig_2.353, evm.TU.supercontig_2.354, evm.TU.supercontig_2.359, evm.TU.supercontig_2.375, evm.TU.supercontig_2.39, evm.TU.supercontig_2.399, evm.TU.supercontig_2.434, evm.TU.supercontig_2.436, evm.TU.supercontig_2.60, evm.TU.supercontig_2.82, evm.TU.supercontig_2.89, evm.TU.supercontig_2.94, evm.TU.supercontig_2.95, evm.TU.supercontig_20.10, evm.TU.supercontig_20.139, evm.TU.supercontig_20.158, evm.TU.supercontig_20.183, evm.TU.supercontig_20.185, evm.TU.supercontig_20.187, evm.TU.supercontig_20.193, evm.TU.supercontig_20.211, evm.TU.supercontig_20.228,
evm.TU.supercontig_20.231, evm.TU.supercontig_20.233, evm.TU.supercontig_20.234, evm.TU.supercontig_20.237, evm.TU.supercontig_20.40, evm.TU.supercontig_20.57, evm.TU.supercontig_20.68, evm.TU.supercontig_200.16, evm.TU.supercontig_200.2, evm.TU.supercontig_200.9, evm.TU.supercontig_201.10, evm.TU.supercontig_201.11, evm.TU.supercontig_201.7, evm.TU.supercontig_2016.1, evm.TU.supercontig_2017.1, evm.TU.supercontig_203.12, evm.TU.supercontig_2033.1, evm.TU.supercontig_2055.2, evm.TU.supercontig_206.5, evm.TU.supercontig_2067.1, evm.TU.supercontig_2070.1, evm.TU.supercontig_209.11, evm.TU.supercontig_209.13, evm.TU.supercontig_209.17, evm.TU.supercontig_209.38,
evm.TU.supercontig_209.39, evm.TU.supercontig_21.107, evm.TU.supercontig_21.126, evm.TU.supercontig_21.135, evm.TU.supercontig_21.152, evm.TU.supercontig_21.159, evm.TU.supercontig_21.162, evm.TU.supercontig_21.167, evm.TU.supercontig_21.169, evm.TU.supercontig_21.182, evm.TU.supercontig_21.194, evm.TU.supercontig_21.195, evm.TU.supercontig_21.201, evm.TU.supercontig_21.210, evm.TU.supercontig_21.214, evm.TU.supercontig_21.3, evm.TU.supercontig_21.42, evm.TU.supercontig_21.57, evm.TU.supercontig_21.60, evm.TU.supercontig_21.67, evm.TU.supercontig_21.98, evm.TU.supercontig_211.8, evm.TU.supercontig_2112.1, evm.TU.supercontig_214.6, evm.TU.supercontig_215.5,
evm.TU.supercontig_216.24, evm.TU.supercontig_216.26, evm.TU.supercontig_217.22, evm.TU.supercontig_217.7, evm.TU.supercontig_2178.1, evm.TU.supercontig_218.1, evm.TU.supercontig_22.35, evm.TU.supercontig_22.52, evm.TU.supercontig_22.64, evm.TU.supercontig_22.85, evm.TU.supercontig_222.16, evm.TU.supercontig_224.1, evm.TU.supercontig_224.10, evm.TU.supercontig_2259.1, evm.TU.supercontig_226.2, evm.TU.supercontig_2267.1, evm.TU.supercontig_227.7, evm.TU.supercontig_227.8, evm.TU.supercontig_228.17, evm.TU.supercontig_228.19, evm.TU.supercontig_229.8, evm.TU.supercontig_23.141, evm.TU.supercontig_23.158, evm.TU.supercontig_23.40, evm.TU.supercontig_23.52,
evm.TU.supercontig_23.80, evm.TU.supercontig_233.26, evm.TU.supercontig_234.3, evm.TU.supercontig_235.19, evm.TU.supercontig_236.1, evm.TU.supercontig_236.3, evm.TU.supercontig_24.16, evm.TU.supercontig_24.61, evm.TU.supercontig_24.82, evm.TU.supercontig_242.2, evm.TU.supercontig_244.12, evm.TU.supercontig_2452.1, evm.TU.supercontig_246.2, evm.TU.supercontig_2461.1, evm.TU.supercontig_247.8, evm.TU.supercontig_2471.2, evm.TU.supercontig_2485.2, evm.TU.supercontig_249.17, evm.TU.supercontig_25.111, evm.TU.supercontig_25.112, evm.TU.supercontig_25.128, evm.TU.supercontig_25.158, evm.TU.supercontig_25.174, evm.TU.supercontig_25.194, evm.TU.supercontig_25.209,
evm.TU.supercontig_25.21, evm.TU.supercontig_25.32, evm.TU.supercontig_25.33, evm.TU.supercontig_25.34, evm.TU.supercontig_25.4, evm.TU.supercontig_25.40, evm.TU.supercontig_25.74, evm.TU.supercontig_25.81, evm.TU.supercontig_25.88, evm.TU.supercontig_25.90, evm.TU.supercontig_250.12, evm.TU.supercontig_250.6, evm.TU.supercontig_2528.1, evm.TU.supercontig_254.3, evm.TU.supercontig_2587.1, evm.TU.supercontig_259.6, evm.TU.supercontig_26.10, evm.TU.supercontig_26.108, evm.TU.supercontig_26.109, evm.TU.supercontig_26.121, evm.TU.supercontig_26.141, evm.TU.supercontig_26.142, evm.TU.supercontig_26.147, evm.TU.supercontig_26.161, evm.TU.supercontig_26.17,
evm.TU.supercontig_26.18, evm.TU.supercontig_26.208, evm.TU.supercontig_26.214, evm.TU.supercontig_26.222, evm.TU.supercontig_26.224, evm.TU.supercontig_26.227, evm.TU.supercontig_26.233, evm.TU.supercontig_26.257, evm.TU.supercontig_26.289, evm.TU.supercontig_26.41, evm.TU.supercontig_26.53, evm.TU.supercontig_26.54, evm.TU.supercontig_26.71, evm.TU.supercontig_260.7, evm.TU.supercontig_2619.1, evm.TU.supercontig_263.25, evm.TU.supercontig_264.9, evm.TU.supercontig_2646.1, evm.TU.supercontig_2692.2, evm.TU.supercontig_27.1, evm.TU.supercontig_27.150, evm.TU.supercontig_27.155, evm.TU.supercontig_27.175, evm.TU.supercontig_27.182, evm.TU.supercontig_27.183,
evm.TU.supercontig_27.227, evm.TU.supercontig_27.228, evm.TU.supercontig_27.249, evm.TU.supercontig_27.89, evm.TU.supercontig_27.93, evm.TU.supercontig_2719.2, evm.TU.supercontig_2736.1, evm.TU.supercontig_2742.1, evm.TU.supercontig_2747.1, evm.TU.supercontig_28.11, evm.TU.supercontig_28.123, evm.TU.supercontig_28.126, evm.TU.supercontig_28.2, evm.TU.supercontig_28.26, evm.TU.supercontig_28.3, evm.TU.supercontig_28.31, evm.TU.supercontig_28.58, evm.TU.supercontig_28.62, evm.TU.supercontig_28.9, evm.TU.supercontig_2811.2, evm.TU.supercontig_285.2, evm.TU.supercontig_285.3, evm.TU.supercontig_2858.1, evm.TU.supercontig_287.4, evm.TU.supercontig_289.4,
evm.TU.supercontig_29.1, evm.TU.supercontig_29.105, evm.TU.supercontig_29.112, evm.TU.supercontig_29.133, evm.TU.supercontig_29.136, evm.TU.supercontig_29.147, evm.TU.supercontig_29.157, evm.TU.supercontig_29.16, evm.TU.supercontig_29.28, evm.TU.supercontig_29.67, evm.TU.supercontig_29.9, evm.TU.supercontig_29.90, evm.TU.supercontig_295.4, evm.TU.supercontig_3.108, evm.TU.supercontig_3.109, evm.TU.supercontig_3.116, evm.TU.supercontig_3.122, evm.TU.supercontig_3.126, evm.TU.supercontig_3.133, evm.TU.supercontig_3.134, evm.TU.supercontig_3.146, evm.TU.supercontig_3.148, evm.TU.supercontig_3.152, evm.TU.supercontig_3.167, evm.TU.supercontig_3.170,
evm.TU.supercontig_3.181, evm.TU.supercontig_3.187, evm.TU.supercontig_3.191, evm.TU.supercontig_3.195, evm.TU.supercontig_3.197, evm.TU.supercontig_3.198, evm.TU.supercontig_3.203, evm.TU.supercontig_3.213, evm.TU.supercontig_3.214, evm.TU.supercontig_3.234, evm.TU.supercontig_3.239, evm.TU.supercontig_3.241, evm.TU.supercontig_3.242, evm.TU.supercontig_3.243, evm.TU.supercontig_3.255, evm.TU.supercontig_3.256, evm.TU.supercontig_3.259, evm.TU.supercontig_3.332, evm.TU.supercontig_3.352, evm.TU.supercontig_3.364, evm.TU.supercontig_3.37, evm.TU.supercontig_3.395, evm.TU.supercontig_3.398, evm.TU.supercontig_3.410, evm.TU.supercontig_3.434

Regulon: evm.TU.supercontig_127.4 targets
